A KEGG organism pathway
Organism: Xanthomonas cannabis DAR41331
Genes are placed on KEGG's reference pathway by orthology. The organism may not use every step.
Only part of this genome's gene assignments is listed here.

## Reactions
  4-Methyl-2-oxopentanoate + Thiamin diphosphate => 3-Methyl-1-hydroxybutyl-ThPP. 4-Methyl-2-oxopentanoate + Thiamin diphosphate <=> 3-Methyl-1-hydroxybutyl-ThPP + CO2 (R07601, EC 1.2.4.4). Catalysed by 2-oxoisovalerate dehydrogenase E1 component subunit alpha: pdhA (RZV17_02265).
  3-Methyl-1-hydroxybutyl-ThPP + Enzyme N6-(lipoyl)lysine <=> [Dihydrolipoyllysine-residue (2-methylpropanoyl)transferase] S-(3-methylbutanoyl)dihydrolipoyllysine + Thiamin diphosphate (R07602, EC 1.2.4.4). Catalysed by 2-oxoisovalerate dehydrogenase E1 component subunit alpha: pdhA.
  Enzyme N6-(dihydrolipoyl)lysine => Enzyme N6-(lipoyl)lysine. Enzyme N6-(dihydrolipoyl)lysine + NAD+ <=> Enzyme N6-(lipoyl)lysine + NADH + H+ (R07618, EC 1.8.1.4). Catalysed by dihydrolipoyl dehydrogenase: lpdA (RZV17_07725), lpdA (RZV17_17035).
  3-Methyl-2-oxobutanoic acid + Thiamin diphosphate => 2-Methyl-1-hydroxypropyl-ThPP. 3-Methyl-2-oxobutanoic acid + Thiamin diphosphate <=> 2-Methyl-1-hydroxypropyl-ThPP + CO2 (R07599, EC 1.2.4.4). Catalysed by 2-oxoisovalerate dehydrogenase E1 component subunit alpha: pdhA.
  2-Methyl-1-hydroxypropyl-ThPP + Enzyme N6-(lipoyl)lysine <=> [Dihydrolipoyllysine-residue (2-methylpropanoyl)transferase] S-(2-methylpropanoyl)dihydrolipoyllysine + Thiamin diphosphate (R07600, EC 1.2.4.4). Catalysed by 2-oxoisovalerate dehydrogenase E1 component subunit alpha: pdhA.
  (S)-3-Methyl-2-oxopentanoic acid + Thiamin diphosphate => 2-Methyl-1-hydroxybutyl-ThPP. (S)-3-Methyl-2-oxopentanoic acid + Thiamin diphosphate <=> 2-Methyl-1-hydroxybutyl-ThPP + CO2 (R07603, EC 1.2.4.4). Catalysed by 2-oxoisovalerate dehydrogenase E1 component subunit alpha: pdhA.
  Enzyme N6-(lipoyl)lysine + 2-Methyl-1-hydroxybutyl-ThPP => [Dihydrolipoyllysine-residue (2-methylpropanoyl)transferase] S-(2-methylbutanoyl)dihydrolipoyllysine + Thiamin diphosphate. 2-Methyl-1-hydroxybutyl-ThPP + Enzyme N6-(lipoyl)lysine <=> [Dihydrolipoyllysine-residue (2-methylpropanoyl)transferase] S-(2-methylbutanoyl)dihydrolipoyllysine + Thiamin diphosphate (R07604, EC 1.2.4.4). Catalysed by 2-oxoisovalerate dehydrogenase E1 component subunit alpha: pdhA.
  2-Methylacetoacetyl-CoA => Propanoyl-CoA + Acetyl-CoA. Propanoyl-CoA + Acetyl-CoA <=> CoA + 2-Methylacetoacetyl-CoA (R00927, EC 2.3.1.16). Catalysed by acetyl-CoA acyltransferase: RZV17_10120.
  Acetyl-CoA <=> Acetoacetyl-CoA. 2 Acetyl-CoA <=> CoA + Acetoacetyl-CoA (R00238, EC 2.3.1.16). Catalysed by acetyl-CoA acyltransferase: RZV17_10120.
  (S)-3-Hydroxyisobutyrate <=> (S)-Methylmalonate semialdehyde. (S)-3-Hydroxyisobutyrate + NAD+ <=> (S)-Methylmalonate semialdehyde + NADH + H+ (R05066, EC 1.1.1.31). Catalysed by 3-hydroxyisobutyrate dehydrogenase: mmsB (RZV17_06570).

This pathway is Valine, leucine and isoleucine degradation - Xanthomonas cannabis DAR41331.
KEGG pathway xcd00280
Class: Metabolism > Amino acid metabolism
